Organism: Nesterenkonia salmonea. Proteins placed by automatic annotation (unreviewed entries).

Member: assimilatory sulfite reductase (ferredoxin) (EC 1.8.7.1). Genes: FEF26_11705 (A0A5R9B8X6)
  hydrogen sulfide + 6 oxidized [2Fe-2S]-[ferredoxin] + 3 H2O = sulfite + 6 reduced [2Fe-2S]-[ferredoxin] + 7 H(+) [RHEA:23132]

Pathway: nitrate reduction (assimilation) (nitrogen metabolism) in Nesterenkonia salmonea.
